RNA processing > RNA modification > pseudouridylation > dual-specificity tRNA/rRNA pseudouridine synthase (RluA)
Beta vulgaris, MapMan bin assignment (PLAZA 5.0)

Identifier: 16.5.3.4
Parent bin: RNA processing > RNA modification > pseudouridylation

Genes assigned to this bin (8):
EL10Ac1g02092 EL10Ac2g03337 EL10Ac2g03590 EL10Ac4g09820 EL10Ac5g11353 EL10Ac6g14155 EL10Ac7g18134 EL10Ac9g22272
